L-valine biosynthesis in Candidatus Nitrososphaera gargensis Ga9.2

Class: Amino-acid biosynthesis. Proteins placed by automatic annotation (unreviewed entries).

Sub-pathway: L-valine from pyruvate
Step 1 of 4: acetolactate synthase (EC 2.2.1.6). Genes: ilvH (Ngar_c22410, K0ICU6), ilvB (Ngar_c22400, K0IH36)
  2 pyruvate + H(+) = (2S)-2-acetolactate + CO2 [RHEA:25249]
Step 2 of 4: ketol-acid reductoisomerase (NADP(+)) (EC 1.1.1.86); ketol-acid reductoisomerase [NAD(P)(+)] (EC 1.1.1.383); ketol-acid reductoisomerase (NAD(+)) (EC 1.1.1.382). Genes: ilvC (Ngar_c24950, K0ILB9)
  (2R)-2,3-dihydroxy-3-methylbutanoate + NADP(+) = (2S)-2-acetolactate + NADPH + H(+) [RHEA:22068]
  (2R,3R)-2,3-dihydroxy-3-methylpentanoate + NADP(+) = (S)-2-ethyl-2-hydroxy-3-oxobutanoate + NADPH + H(+) [RHEA:13493]
  (2R)-2,3-dihydroxy-3-methylbutanoate + NAD(+) = (2S)-2-acetolactate + NADH + H(+) [RHEA:30627]
Step 3 of 4: dihydroxy-acid dehydratase (EC 4.2.1.9). Genes: ilvD (Ngar_c17640, K0IK82)
  (2R)-2,3-dihydroxy-3-methylbutanoate = 3-methyl-2-oxobutanoate + H2O [RHEA:24809]
  (2R,3R)-2,3-dihydroxy-3-methylpentanoate = (S)-3-methyl-2-oxopentanoate + H2O [RHEA:27694]
Step 4 of 4: branched-chain-amino-acid transaminase (EC 2.6.1.42). Genes: ilvE2 (Ngar_c33860, K0IFX8)
  L-isoleucine + 2-oxoglutarate = (S)-3-methyl-2-oxopentanoate + L-glutamate [RHEA:24801]
  L-valine + 2-oxoglutarate = 3-methyl-2-oxobutanoate + L-glutamate [RHEA:24813]
  L-leucine + 2-oxoglutarate = 4-methyl-2-oxopentanoate + L-glutamate [RHEA:18321]
Step 4 of 4: branched-chain-amino-acid transaminase (EC 2.6.1.42). Genes: ilvE1 (Ngar_c21070, K0IIX0)
  L-valine + 2-oxoglutarate = 3-methyl-2-oxobutanoate + L-glutamate [RHEA:24813]
  L-leucine + 2-oxoglutarate = 4-methyl-2-oxopentanoate + L-glutamate [RHEA:18321]
  L-isoleucine + 2-oxoglutarate = (S)-3-methyl-2-oxopentanoate + L-glutamate [RHEA:24801]
